Glycerolipid metabolism - Pyrococcus yayanosii
KEGG pathway pya00561
Organism: Pyrococcus yayanosii (Prokaryotes > Archaea > Methanobacteriota > Pyrococcus)
Derived from the reference map by orthology, which does not show that the pathway is active here.
Class: Metabolism > Lipid metabolism

Reactions
  Glycerol => sn-Glycerol 3-phosphate. ATP + Glycerol <=> ADP + sn-Glycerol 3-phosphate (R00847, EC 2.7.1.30). Catalysed by glycerol kinase: PYCH_18320.
  D-Glycerate => 2-Phospho-D-glycerate. D-Glycerate + ATP <=> 2-Phospho-D-glycerate + ADP (R08572, EC 2.7.1.165). Catalysed by glycerate 2-kinase: PYCH_15520.
